# Synaptic vesicle cycle - Rhinolophus ferrumequinum (greater horseshoe bat)
KEGG pathway rfq04721
Organism: Rhinolophus ferrumequinum (greater horseshoe bat) (Eukaryotes > Animals > Mammals > Chiroptera)
Derived from the reference map by orthology, which does not show that the pathway is active here.
Class: Organismal Systems > Nervous system

Communication between neurons is mediated by the release of neurotransmitter from synaptic vesicles (SVs). At the nerve terminal, SVs cycle through repetitive episodes of exocytosis and endocytosis. SVs are filled with neurotransmitters by active transport. The loaded SVs are then docked at a specialized region of the presynaptic plasma membrane known as the active zone, where they undergo a priming reaction. Upon arrival of an action potential, Ca2+ enters through voltage-gated channels and neurotransmitter is released by exocytosis, usually in less than a millisecond. After fusion, the vesicle is retrieved by endocytosis and reloaded for another round of exocytosis.

Interactions and regulation (reference wiring, genes placed by orthology)
* Key: -> activation, -| inhibition, => induced expression, =| repressed expression, --- binding, -+- dissociation, ..> indirect effect, -/- lost interaction, ... state change.
* CLTA group (CLTA, CLTB, CLTC, CLTCL1) --- AP2A2 group (AP2A2, AP2A1, AP2B1, AP2M1, AP2S1)
* RAB3A --- RIMS1
* STXBP1 --- STX1A group (STX1A, STX2, STX1B, STX3, 117014060 [STX1B_2_3])
* STX1A group --- SNAP25
* VAMP2 --- STX1A group
* Calcium cation --- SYT1
* STX1A group --- VAMP2

Genes
* DNM3 (117014602): dynamin-3 isoform X1 [K01528; EC 3.6.5.5]
* DNM1 (117031950): dynamin-1 isoform X1 [K01528; EC 3.6.5.5]
* ATP6V1H (117033947): V-type proton ATPase subunit H isoform X1 [K02144]
* ATP6V1A (117036068): V-type proton ATPase catalytic subunit A [K02145; EC 7.1.2.2]
* ATP6V0D2 (117033554): V-type H+-transporting ATPase subunit d [K02146]
* ATP6V0D1 (117035287): V-type H+-transporting ATPase subunit d [K02146]
* ATP6V1B1 (117033051): V-type proton ATPase subunit B, kidney isoform [K02147]
* ATP6V1B2 (117038023): LOW QUALITY PROTEIN: V-type proton ATPase subunit B, brain isoform [K02147]
* ATP6V1C2 (117032899): V-type proton ATPase subunit C 2 isoform X1 [K02148]
* ATP6V1C1 (117034032): V-type proton ATPase subunit C 1 [K02148]
* ATP6V1D (117023472): V-type proton ATPase subunit D [K02149]
* 117021067: V-type proton ATPase subunit E 1-like isoform X1 [K02150]
* ATP6V1E1 (117028887): V-type proton ATPase subunit E 1 [K02150]
* ATP6V1E2 (117032756): V-type proton ATPase subunit E 2 [K02150]
* ATP6V1F (117018272): V-type proton ATPase subunit F [K02151]
* ATP6V1G3 (117018613): V-type proton ATPase subunit G 3 [K02152]
* ATP6V1G2 (117020879): V-type proton ATPase subunit G 2 [K02152]
* ATP6V1G1 (117032408): V-type proton ATPase subunit G 1 [K02152]
* 117016120: V-type H+-transporting ATPase subunit e [K02153]
* ATP6V0E1 (117016990): V-type H+-transporting ATPase subunit e [K02153]
* ATP6V0E2 (117017975): V-type H+-transporting ATPase subunit e [K02153]
* ATP6V0A1 (117013069): V-type proton ATPase 116 kDa subunit a isoform X1 [K02154]
* ATP6V0A2 (117017509): V-type proton ATPase 116 kDa subunit a [K02154]
* ATP6V0A4 (117018075): V-type proton ATPase 116 kDa subunit a isoform X1 [K02154]
* 117029896: LOW QUALITY PROTEIN: V-type proton ATPase 116 kDa subunit a-like [K02154]
* TCIRG1 (117031090): V-type proton ATPase 116 kDa subunit a [K02154]
* ATP6V0C (117019552): V-type H+-transporting ATPase 16kDa proteolipid subunit [K02155]
* ATP6V0B (117027510): V-type H+-transporting ATPase 21kDa proteolipid subunit [K03661]
* CACNA1A (117037598): voltage-dependent P/Q-type calcium channel subunit alpha-1A isoform X1 [K04344]
* STX1A (117024703): syntaxin 1A [K04560]
* CLTA (117032176): clathrin light chain A isoform X1 [K04644]
* CLTB (117016551): clathrin light chain B [K04645]
* CLTC (117012716): clathrin heavy chain 1 isoform X1 [K04646]
* CLTCL1 (117017383): clathrin heavy chain 2 isoform X1 [K04646]
* CACNA1B (117032070): LOW QUALITY PROTEIN: voltage-dependent N-type calcium channel subunit alpha-1B [K04849]
* SLC6A1 (117037089): solute carrier family 6 (neurotransmitter transporter, GABA) member 1 [K05034]
* SLC6A2 (117034338): solute carrier family 6 (neurotransmitter transporter, noradrenalin) member 2 [K05035]
* SLC6A3 (117024975): solute carrier family 6 (neurotransmitter transporter, dopamine) member 3 [K05036]
* SLC6A4 (117013881): solute carrier family 6 (neurotransmitter transporter, serotonin) member 4 [K05037]
* SLC6A9 (117027308): solute carrier family 6 (neurotransmitter transporter, glycine) member 5/9 [K05038]
* SLC6A5 (117029601): solute carrier family 6 (neurotransmitter transporter, glycine) member 5/9 [K05038]
* SLC6A7 (117016678): solute carrier family 6 (neurotransmitter transporter, L-proline) member 7 [K05040]
* SLC6A11 (117036939): solute carrier family 6 (neurotransmitter transporter, GABA) member 11 [K05044]
* SLC6A12 (117029165): solute carrier family 6 (neurotransmitter transporter, betaine/GABA) member 12 [K05045]
* SLC6A13 (117029369): solute carrier family 6 (neurotransmitter transporter, GABA) member 13 [K05046]
* SLC1A1 (117032255): solute carrier family 1 (neuronal/epithelial high affinity glutamate transporter), member 1 [K05612]
* SLC1A2 (117031235): solute carrier family 1 (glial high affinity glutamate transporter), member 2 [K05613]
* SLC1A3 (117024827): excitatory amino acid transporter 1 [K05614]
* SLC1A6 (117038546): solute carrier family 1 (high affinity glutamate/aspartate transporter), member 6 [K05617]
* SLC1A7 (117027324): solute carrier family 1 (glutamate transporter), member 7 [K05618]
* NSF (117013401): vesicle-fusing ATPase [K06027; EC 3.6.4.6]
* RAB3A (117037913): ras-related protein Rab-3A [K07882]
* SLC18A2 (117036440): MFS transporter, DHA1 family, solute carrier family 18 (vesicular amine transporter), member A1/2 [K08155]
* SLC18A1 (117038047): MFS transporter, DHA1 family, solute carrier family 18 (vesicular amine transporter), member A1/2 [K08155]
* 117014060: syntaxin-1A-like [K08486]
* STX2 (117017647): syntaxin-2 isoform X1 [K08486]
* STX1B (117019888): syntaxin-1B isoform X1 [K08486]
* STX3 (117030083): syntaxin-3 [K08486]
* AP2A2 (117030386): AP-2 complex subunit alpha-2 isoform X1 [K11824]
* AP2A1 (117034817): AP-2 complex subunit alpha-1 isoform X1 [K11824]
* AP2B1 (117012896): AP-2 complex subunit beta-1 [K11825]
* AP2M1 (117012137): AP-2 complex subunit mu-1 [K11826]
* AP2S1 (117035583): AP-2 complex subunit sigma-1 [K11827]
* SLC17A8 (117028641): MFS transporter, ACS family, solute carrier family 17 (sodium-dependent inorganic phosphate cotransporter), member 6/7/8 [K12302]
* SLC17A6 (117029596): MFS transporter, ACS family, solute carrier family 17 (sodium-dependent inorganic phosphate cotransporter), member 6/7/8 [K12302]
* SLC17A7 (117035294): MFS transporter, ACS family, solute carrier family 17 (sodium-dependent inorganic phosphate cotransporter), member 6/7/8 [K12302]
* VAMP2 (117013790): vesicle-associated membrane protein 2 [K13504]
* SLC18A3 (117035799): MFS transporter, DHA1 family, solute carrier family 18 (vesicular acetylcholine transporter), member A3 [K14636]
* SLC32A1 (117016058): solute carrier family 32 (vesicular inhibitory amino acid transporter) [K15015]
* SYT1 (117028712): synaptotagmin-1 [K15290]
* RIMS1 (117020613): regulating synaptic membrane exocytosis protein 1 [K15291]
* STXBP1 (117031832): syntaxin-binding protein 1 [K15292]
* UNC13C (117023905): protein unc-13 A/B/C [K15293]
* UNC13B (117031918): protein unc-13 A/B/C [K15293]
* UNC13A (117037771): protein unc-13 A/B/C [K15293]
* CPLX1 (117022317): complexin-1/2 [K15294]
* CPLX4 (117011963): complexin-3/4 [K15295]
* CPLX3 (117023676): complexin-3/4 [K15295]
* NAPA (117034914): alpha-soluble NSF attachment protein [K15296]
* SNAP25 (117015851): synaptosomal-associated protein 25 [K18211]
* DNM2 (117037692): dynamin-2 isoform X1 [K23484; EC 3.6.5.5]
